A KEGG organism pathway
Organism: Sinocyclocheilus grahami (golden-line barbel) (Eukaryotes > Animals > Fishes > Cypriniformes)
The steps and any description are KEGG's general ones. This genome's genes are matched to them by orthology.

Genes
- 107587393: DNA polymerase epsilon subunit 3-like [K02326; EC 2.7.7.7]
- pole3 (107597112): DNA polymerase epsilon subunit 3-like [K02326; EC 2.7.7.7]
- 107568195: ruvB-like 1 [K04499; EC 5.6.2.4]
- 107584430: ruvB-like 1 isoform X1 [K04499; EC 5.6.2.4]
- 107560683: ubiquitin carboxyl-terminal hydrolase isozyme L5-like [K05610; EC 3.4.19.12]
- 107564926: ubiquitin carboxyl-terminal hydrolase isozyme L5-like [K05610; EC 3.4.19.12]
- 107564595: actin, cytoplasmic 1 [K05692]
- 107581721: actin, cytoplasmic 1-like [K05692]
- 107590707: actin, cytoplasmic 1 isoform X1 [K05692]
- 107591725: actin, cytoplasmic 1 [K05692]
- 107562876: probable histone deacetylase 1-B isoform X1 [K06067; EC 3.5.1.98]
- 107576062: probable histone deacetylase 1-B [K06067; EC 3.5.1.98]
- 107584281: probable histone deacetylase 1-B isoform X1 [K06067; EC 3.5.1.98]
- 107584185: transformation/transcription domain-associated protein [K08874]
- 107594200: transformation/transcription domain-associated protein-like [K08874]
- 107563376: transcriptional repressor protein YY1-like isoform X1 [K09201]
- 107564321: transcriptional repressor protein YY1-like isoform X1 [K09201]
- 107574800: transcriptional repressor protein YY1-like [K09201]
- yy1a (107594811): transcriptional repressor protein YY1-like [K09201]
- 107562083: histone-binding protein RBBP7 [K10752]
- 107568807: histone-binding protein RBBP4 [K10752]
- 107584269: histone-binding protein RBBP4-like isoform X1 [K10752]
- 107602791: histone-binding protein RBBP7-like isoform X1 [K10752]
- 107555716: histone H2A-like [K11251]
- 107555717: histone H2A-like [K11251]
- 107564153: histone H2A-like [K11251]
- 107569326: histone H2A-like [K11251]
- 107569582: histone H2A-like [K11251]
- 107569592: histone H2A-like [K11251]
- 107569598: histone H2A-like isoform X1 [K11251]
- h2af1al (107570071): late histone H2A.2.2-like [K11251]
- 107573086: histone H2A.V-like [K11251]
- 107573981: core histone macro-H2A.2-like [K11251]
- 107574170: histone H2A-like [K11251]
- 107574860: histone H2A-like [K11251]
- 107575134: histone H2A-like [K11251]
- 107575575: histone H2A-like [K11251]
- 107575878: histone H2A-like [K11251]
- 107575923: histone H2A-like [K11251]
- 107575924: histone H2A-like [K11251]
- 107576772: histone H2A-like [K11251]
- 107577061: histone H2A-like [K11251]
- 107577744: histone H2A-like [K11251]
- 107577828: histone H2A-like isoform X1 [K11251]
- 107578203: histone H2A-like [K11251]
- 107578210: histone H2A-like [K11251]
- 107578572: histone H2A-like [K11251]
- 107579272: histone H2A [K11251]
- 107579580: histone H2A-like [K11251]
- 107580468: histone H2A-like [K11251]
- 107580571: histone H2A-like [K11251]
- 107580835: histone H2A.V-like [K11251]
- 107587346: histone H2AX [K11251]
- 107587347: histone H2AX [K11251]
- 107588569: histone H2A-like [K11251]
- 107588951: histone H2A.Z [K11251]
- macroh2a2 (107589552): core histone macro-H2A.2 [K11251]
- h2ax (107597601): histone H2AX-like [K11251]
- h2az2a (107599604): histone H2A.V isoform X1 [K11251]
- 107603209: core histone macro-H2A.1 [K11251]
- 107571519: histone acetyltransferase KAT5-like isoform X1 [K11304; EC 2.3.1.48]
- 107592273: histone acetyltransferase KAT5-like isoform X1 [K11304; EC 2.3.1.48]
- kat5a (107597226): histone acetyltransferase KAT5-like isoform X1 [K11304; EC 2.3.1.48]
- 107565664: inhibitor of growth protein 3-like [K11319]
- ing3 (107592198): inhibitor of growth protein 3 isoform X1 [K11319]
- ep400 (107553820): E1A-binding protein p400 [K11320; EC 5.6.2.-]
- 107566015: E1A-binding protein p400-like [K11320; EC 5.6.2.-]
- 107559269: bromodomain-containing protein 8-like [K11321]
- brd8b (107587091): bromodomain-containing protein 8-like isoform X1 [K11321]
- 107590085: bromodomain-containing protein 8-like [K11321]
- epc2 (107555855): LOW QUALITY PROTEIN: enhancer of polycomb homolog 2 [K11322]
- 107557801: enhancer of polycomb homolog 1-like isoform X1 [K11322]
- epc1b (107563811): enhancer of polycomb homolog 1-like isoform X1 [K11322]
- 107568137: enhancer of polycomb homolog 1-like [K11322]
- 107582192: enhancer of polycomb homolog 1-like isoform X1 [K11322]
- 107601059: enhancer of polycomb homolog 2-like [K11322]
- 107548533: DNA methyltransferase 1-associated protein 1-like [K11324]
- 107585836: DNA methyltransferase 1-associated protein 1-like [K11324]
- 107587476: ruvB-like 2 [K11338; EC 5.6.2.3]
- 107597476: ruvB-like 2 isoform X1 [K11338; EC 5.6.2.3]
- morf4l1 (107596963): mortality factor 4-like protein 1 [K11339]
- 107548660: actin-like protein 6A [K11340]
- 107590671: actin-like protein 6A [K11340]
- yeats4 (107555875): YEATS domain-containing protein 4 [K11341]
- 107590554: YEATS domain-containing protein 4-like [K11341]
- 107551526: MRG/MORF4L-binding protein-like [K11343]
- mrgbp (107593975): MRG/MORF4L-binding protein [K11343]
- meaf6 (107559700): chromatin modification-related protein MEAF6 isoform X1 [K11344]
- 107577758: chromatin modification-related protein MEAF6-like [K11344]
- 107558062: methyl-CpG-binding domain protein 2-like [K11590]
- 107565141: methyl-CpG-binding domain protein 2-like isoform X1 [K11590]
- mbd3a (107552695): methyl-CpG-binding domain protein 3-like isoform X1 [K11591]
- 107574312: methyl-CpG-binding domain protein 3-like [K11591]
- 107586384: methyl-CpG-binding domain protein 3-like isoform X1 [K11591]
- 107596907: methyl-CpG-binding domain protein 3-like [K11591]
- 107595326: chromodomain-helicase-DNA-binding protein 3-like [K11642; EC 5.6.2.-]
- 107597049: chromodomain-helicase-DNA-binding protein 3-like [K11642; EC 5.6.2.-]
- 107549834: chromodomain-helicase-DNA-binding protein 4-like [K11643; EC 5.6.2.-]
- chd4b (107552855): chromodomain-helicase-DNA-binding protein 4 isoform X1 [K11643; EC 5.6.2.-]
- 107563016: chromodomain-helicase-DNA-binding protein 4-like [K11643; EC 5.6.2.-]
- 107557604: probable global transcription activator SNF2L2 [K11647; EC 5.6.2.-]
- smarca2 (107558033): probable global transcription activator SNF2L2 isoform X1 [K11647; EC 5.6.2.-]
- 107559222: transcription activator BRG1-like [K11647; EC 5.6.2.-]
- smarca4 (107568234): transcription activator BRG1 [K11647; EC 5.6.2.-]
- 107568375: transcription activator BRG1-like [K11647; EC 5.6.2.-]
- 107573973: transcription activator BRG1-like [K11647; EC 5.6.2.-]
- 107576698: SWI/SNF-related matrix-associated actin-dependent regulator of chromatin subfamily B member 1-like [K11648]
- 107595705: SWI/SNF-related matrix-associated actin-dependent regulator of chromatin subfamily B member 1-like [K11648]
- 107600005: SWI/SNF-related matrix-associated actin-dependent regulator of chromatin subfamily B member 1-A-like isoform X1 [K11648]
- smarcb1a (107602851): SWI/SNF-related matrix-associated actin-dependent regulator of chromatin subfamily B member 1-A isoform X1 [K11648]
- 107582794: SWI/SNF complex subunit SMARCC2-like [K11649]
- smarcc2 (107585119): SWI/SNF complex subunit SMARCC2 [K11649]
- smarcc1b (107592061): SWI/SNF complex subunit SMARCC1-like [K11649]
- 107592245: LOW QUALITY PROTEIN: SWI/SNF complex subunit SMARCC1-like [K11649]
- smarcc1a (107600486): SWI/SNF complex subunit SMARCC1-like [K11649]
- 107602359: SWI/SNF complex subunit SMARCC1-like [K11649]
- 107556978: SWI/SNF-related matrix-associated actin-dependent regulator of chromatin subfamily D member 3-like isoform X1 [K11650]
- 107560559: SWI/SNF-related matrix-associated actin-dependent regulator of chromatin subfamily D member 2-like isoform X1 [K11650]
- smarcd1 (107566433): SWI/SNF-related matrix-associated actin-dependent regulator of chromatin subfamily D member 1-like [K11650]
- 107569192: SWI/SNF-related matrix-associated actin-dependent regulator of chromatin subfamily D member 2-like isoform X1 [K11650]
- 107569535: SWI/SNF-related matrix-associated actin-dependent regulator of chromatin subfamily D member 1-like [K11650]
- smarcd3b (107591023): SWI/SNF-related matrix-associated actin-dependent regulator of chromatin subfamily D member 3 isoform X1 [K11650]
- 107598696: SWI/SNF-related matrix-associated actin-dependent regulator of chromatin subfamily D member 3-like isoform X1 [K11650]
- 107599876: SWI/SNF-related matrix-associated actin-dependent regulator of chromatin subfamily D member 3-like isoform X1 [K11650]
- 107590406: SWI/SNF-related matrix-associated actin-dependent regulator of chromatin subfamily E member 1-like isoform X1 [K11651]
- 107601252: SWI/SNF-related matrix-associated actin-dependent regulator of chromatin subfamily E member 1-like isoform X1 [K11651]
- 107575780: actin-like protein 6B [K11652]
- 107550655: AT-rich interactive domain-containing protein 1A-like [K11653]
- 107555285: AT-rich interactive domain-containing protein 1B-like [K11653]
- 107560194: AT-rich interactive domain-containing protein 1B-like [K11653]
- 107567583: AT-rich interactive domain-containing protein 1A-like [K11653]
- 107587850: AT-rich interactive domain-containing protein 1A-like [K11653]
- 107597114: AT-rich interactive domain-containing protein 1A-like isoform X1 [K11653]
- 107594298: SWI/SNF-related matrix-associated actin-dependent regulator of chromatin subfamily A member 5-like [K11654; EC 5.6.2.-]
- 107598519: LOW QUALITY PROTEIN: SWI/SNF-related matrix-associated actin-dependent regulator of chromatin subfamily A member 5-like [K11654; EC 5.6.2.-]
- baz1a (107586584): bromodomain adjacent to zinc finger domain protein 1A [K11655]
- 107589661: bromodomain adjacent to zinc finger domain protein 1A-like [K11655]
- 107580926: chromatin accessibility complex protein 1-like [K11656]
- 107591666: chromatin accessibility complex protein 1-like [K11656]
- 107578164: remodeling and spacing factor 1-like isoform X1 [K11657]
- rsf1b.1 (107583343): remodeling and spacing factor 1-like isoform X1 [K11657]
- 107594387: remodeling and spacing factor 1-like [K11657]
- rsf1a (107600325): remodeling and spacing factor 1-like [K11657]
- 107557816: tyrosine-protein kinase BAZ1B-like [K11658]
- baz1b (107563504): tyrosine-protein kinase BAZ1B isoform X1 [K11658]
- 107550031: metastasis-associated protein MTA3-like [K11660]
- mta2 (107558444): metastasis-associated protein MTA2-like [K11660]
- mta3 (107582777): metastasis-associated protein MTA3-like [K11660]
- mta1 (107594709): metastasis-associated protein MTA1 isoform X1 [K11660]
- 107597904: metastasis-associated protein MTA2-like [K11660]
- 107600838: metastasis-associated protein MTA1-like [K11660]
- 107552729: helicase SRCAP-like [K11661; EC 5.6.2.-]
- 107582813: helicase SRCAP-like [K11661; EC 5.6.2.-]
- 107574537: actin-related protein 6 [K11662]
- actr6 (107590822): actin-related protein 6-like [K11662]
- znhit1 (107599199): zinc finger HIT domain-containing protein 1 [K11663]
- vps72a (107569923): vacuolar protein sorting-associated protein 72 homolog [K11664]
- 107571619: vacuolar protein sorting-associated protein 72 homolog [K11664]
- vps72b (107587910): vacuolar protein sorting-associated protein 72 homolog [K11664]
- ino80 (107562697): DNA helicase INO80-like isoform X1 [K11665; EC 5.6.2.-]
- 107602135: DNA helicase INO80-like isoform X1 [K11665; EC 5.6.2.-]
- 107553541: INO80 complex subunit B-like [K11666]
- ino80c (107593731): INO80 complex subunit C-like [K11667]
- 107596621: INO80 complex subunit C-like [K11667]
- 107555449: INO80 complex subunit D-B-like [K11668]
- ino80da (107560811): INO80 complex subunit D [K11668]
- 107561721: INO80 complex subunit D-like [K11668]
- 107566317: LOW QUALITY PROTEIN: INO80 complex subunit D-B-like [K11668]
- 107551684: INO80 complex subunit E-like isoform X1 [K11669]
- 107582046: INO80 complex subunit E-like isoform X1 [K11669]
- tfpt (107558624): TCF3 fusion partner-like [K11670]
- nfrkb (107548196): nuclear factor related to kappa-B-binding protein isoform X1 [K11671]
- 107567165: nuclear factor related to kappa-B-binding protein-like [K11671]
- actr5 (107571899): actin-related protein 5 [K11672]
- actr8 (107594971): actin-related protein 8 [K11673]
- mcrs1 (107557530): microspherule protein 1 [K11674]
- 107562235: microspherule protein 1-like [K11674]
- brd7 (107551488): bromodomain-containing protein 7-like isoform X1 [K11723]
- 107554585: bromodomain-containing protein 7-like [K11723]
- 107557097: SWI/SNF-related matrix-associated actin-dependent regulator of chromatin subfamily A member 5-like [K11727; EC 5.6.2.-]
- 107597262: probable global transcription activator SNF2L1 isoform X1 [K11727; EC 5.6.2.-]
- 107583257: nucleosome-remodeling factor subunit BPTF-like isoform X1 [K11728]
- 107602285: nucleosome-remodeling factor subunit BPTF-like [K11728]
- 107555971: protein polybromo-1-like isoform X1 [K11757]
- 107561011: protein polybromo-1-like isoform X1 [K11757]
- 107566444: protein polybromo-1-like [K11757]
- 107572403: protein polybromo-1-like [K11757]
- arid2 (107555896): AT-rich interactive domain-containing protein 2-like isoform X1 [K11765]
- 107590507: AT-rich interactive domain-containing protein 2-like isoform X1 [K11765]
- 107548457: zinc finger protein ubi-d4-like isoform X1 [K13196]
- dpf2 (107596122): zinc finger protein ubi-d4-like isoform X1 [K13196]
- 107598359: zinc finger protein ubi-d4-like [K13196]
- baz2a (107565992): bromodomain adjacent to zinc finger domain protein 2A [K15224]
- baz2a (107601319): bromodomain adjacent to zinc finger domain protein 2A-like [K15224]
- ss18 (107562866): protein SSXT isoform X1 [K15623]
- 107573007: protein SSXT-like [K15623]
- 107569051: bromodomain-containing protein 9-like [K22184]
- 107578314: bromodomain-containing protein 9-like [K22184]
- 107601966: bromodomain-containing protein 9-like [K22184]
- 107551344: PHD finger protein 10-like [K22197]
- phf10 (107582669): PHD finger protein 10 isoform X1 [K22197]
- dpf1 (107561370): zinc finger protein neuro-d4-like [K22198]
- 107562702: zinc finger protein DPF3-like [K22198]
- 107567478: zinc finger protein ubi-d4-like [K22198]
- 107602065: zinc finger protein DPF3 isoform X1 [K22198]
- 107554816: transcriptional repressor p66-alpha-like isoform X1 [K23194]
- 107574406: transcriptional repressor p66-alpha-like isoform X1 [K23194]
- gatad2b (107593536): transcriptional repressor p66-beta-like [K23194]
- 107599456: transcriptional repressor p66-alpha-like isoform X1 [K23194]
- 107555198: PHD finger protein 6-like [K23310]
- phf6 (107560772): PHD finger protein 6-like isoform X1 [K23310]
- 107601119: PHD finger protein 6-like [K23310]
- bacc1 (107554320): chromatin complexes subunit BAP18-like [K23406]
- 107561866: chromatin complexes subunit BAP18-like isoform X1 [K23406]
- 107586165: chromatin complexes subunit BAP18-like [K23406]
- 107594707: chromatin complexes subunit BAP18-like isoform X1 [K23406]
- bcl7a (107552594): B-cell CLL/lymphoma 7 protein family member A isoform X1 [K25605]
- 107553587: B-cell CLL/lymphoma 7 protein family member A-like [K25605]
- 107554537: B-cell CLL/lymphoma 7 protein family member A-like isoform X1 [K25605]
- 107557834: B-cell CLL/lymphoma 7 protein family member B-B [K25605]
- 107563509: B-cell CLL/lymphoma 7 protein family member B-B-like [K25605]
- 107579048: B-cell CLL/lymphoma 7 protein family member B-A-like [K25605]
- bcl7ba (107589759): B-cell CLL/lymphoma 7 protein family member B-A [K25605]
- 107554986: glioma tumor suppressor candidate region gene 1 protein-like [K25612]
- 107565091: glioma tumor suppressor candidate region gene 1 protein-like isoform X1 [K25612]
- 107581606: GLTSCR1-like protein [K25613]
- bicral (107601433): GLTSCR1-like protein isoform X1 [K25613]
- 107572560: cat eye syndrome critical region protein 2-like isoform X1 [K25830]
- 107575242: cat eye syndrome critical region protein 2-like isoform X1 [K25830]
- baz2ba (107555428): bromodomain adjacent to zinc finger domain protein 2B isoform X1 [K26167]
- 107561558: bromodomain adjacent to zinc finger domain protein 2B-like [K26167]
- 107584817: bromodomain adjacent to zinc finger domain protein 2B-like [K26167]
- 107585674: bromodomain adjacent to zinc finger domain protein 2B-like isoform X1 [K26167]
- cdk2ap1 (107589022): cyclin-dependent kinase 2-associated protein 1 [K26454]
- cdk2ap2 (107550962): cyclin-dependent kinase 2-associated protein 2 [K26455]

The pathway described above: ATP-dependent chromatin remodeling - Sinocyclocheilus grahami (golden-line barbel)
KEGG pathway sgh03082
Class: Genetic Information Processing > Chromosome
